Pathway: Peptidoglycan biosynthesis - Frankia casuarinae
KEGG pathway fra00550
Organism: Frankia casuarinae (Prokaryotes > Bacteria > Actinomycetota > Frankia)
Genes are placed on KEGG's reference pathway by orthology. The organism may not use every step.
Class: Metabolism > Glycan biosynthesis and metabolism

Reactions
- UDP-N-acetyl-alpha-D-glucosamine => UDP-N-acetyl-3-(1-carboxyvinyl)-D-glucosamine. Phosphoenolpyruvate + UDP-N-acetyl-alpha-D-glucosamine <=> UDP-N-acetyl-3-(1-carboxyvinyl)-D-glucosamine + Orthophosphate (R00660, EC 2.5.1.7). Catalysed by UDP-N-acetylglucosamine 1-carboxyvinyltransferase: Francci3_3700, Francci3_3613.
- UDP-N-acetylmuramate => UDP-N-acetylmuramoyl-L-alanine. ATP + UDP-N-acetylmuramate + L-Alanine <=> ADP + Orthophosphate + UDP-N-acetylmuramoyl-L-alanine (R03193, EC 6.3.2.8). Catalysed by UDP-N-acetylmuramate--alanine ligase: Francci3_1417.
- UDP-N-acetylmuramoyl-L-alanine => UDP-N-acetylmuramoyl-L-alanyl-D-glutamate. ATP + UDP-N-acetylmuramoyl-L-alanine + D-Glutamate <=> ADP + Orthophosphate + UDP-N-acetylmuramoyl-L-alanyl-D-glutamate (R02783, EC 6.3.2.9). Catalysed by UDP-N-acetylmuramoylalanine--D-glutamate ligase: Francci3_1413.
- UDP-N-acetylmuramoyl-L-alanyl-gamma-D-glutamyl-L-lysine + D-Alanyl-D-alanine => UDPMurNAc(oyl-L-Ala-D-gamma-Glu-L-Lys-D-Ala-D-Ala). ATP + UDP-N-acetylmuramoyl-L-alanyl-gamma-D-glutamyl-L-lysine + D-Alanyl-D-alanine <=> ADP + Orthophosphate + UDPMurNAc(oyl-L-Ala-D-gamma-Glu-L-Lys-D-Ala-D-Ala) (R04573, EC 6.3.2.10). Catalysed by UDP-N-acetylmuramoyl-tripeptide--D-alanyl-D-alanine ligase: Francci3_1411.
- UDPMurNAc(oyl-L-Ala-D-gamma-Glu-L-Lys-D-Ala-D-Ala) + di-trans,poly-cis-Undecaprenyl phosphate => MurAc(oyl-L-Ala-D-gamma-Glu-L-Lys-D-Ala-D-Ala)-diphospho-undecaprenol. UDPMurNAc(oyl-L-Ala-D-gamma-Glu-L-Lys-D-Ala-D-Ala) + di-trans,poly-cis-Undecaprenyl phosphate <=> UMP + MurAc(oyl-L-Ala-D-gamma-Glu-L-Lys-D-Ala-D-Ala)-diphospho-undecaprenol (R05629, EC 2.7.8.13). Catalysed by phospho-N-acetylmuramoyl-pentapeptide-transferase: Francci3_1412.
- MurAc(oyl-L-Ala-D-gamma-Glu-L-Lys-D-Ala-D-Ala)-diphospho-undecaprenol => Undecaprenyl-diphospho-N-acetylmuramoyl-(N-acetylglucosamine)-L-alanyl-gamma-D-glutamyl-L-lysyl-D-alanyl-D-alanine. MurAc(oyl-L-Ala-D-gamma-Glu-L-Lys-D-Ala-D-Ala)-diphospho-undecaprenol + UDP-N-acetyl-alpha-D-glucosamine <=> Undecaprenyl-diphospho-N-acetylmuramoyl-(N-acetylglucosamine)-L-alanyl-gamma-D-glutamyl-L-lysyl-D-alanyl-D-alanine + UDP (R05662, EC 2.4.1.227). Catalysed by UDP-N-acetylglucosamine--N-acetylmuramyl-(pentapeptide) pyrophosphoryl-undecaprenol N-acetylglucosamine transferase: Francci3_1415.
- Undecaprenyl-diphospho-N-acetylmuramoyl-(N-acetylglucosamine)-L-alanyl-gamma-D-glutamyl-L-lysyl-D-alanyl-D-alanine => Undecaprenyl-diphospho-N-acetylmuramoyl-(N-acetylglucosamine)-L-alanyl-D-isoglutaminyl-L-lysyl-D-alanyl-D-alanine. ATP + Undecaprenyl-diphospho-N-acetylmuramoyl-(N-acetylglucosamine)-L-alanyl-gamma-D-glutamyl-L-lysyl-D-alanyl-D-alanine + Ammonia <=> ADP + Orthophosphate + Undecaprenyl-diphospho-N-acetylmuramoyl-(N-acetylglucosamine)-L-alanyl-D-isoglutaminyl-L-lysyl-D-alanyl-D-alanine (R05030, EC 6.3.5.13). Catalysed by lipid II isoglutaminyl synthase (glutamine-hydrolysing): Francci3_0283; lipid II isoglutaminyl synthase (glutamine-hydrolysing): Francci3_0282.
- UDP-N-acetylmuramoyl-L-alanyl-D-glutamate => UDP-N-acetylmuramoyl-L-alanyl-gamma-D-glutamyl-meso-2,6-diaminopimelate. ATP + UDP-N-acetylmuramoyl-L-alanyl-D-glutamate + meso-2,6-Diaminoheptanedioate <=> ADP + Orthophosphate + UDP-N-acetylmuramoyl-L-alanyl-gamma-D-glutamyl-meso-2,6-diaminopimelate (R02788, EC 6.3.2.13). Catalysed by UDP-N-acetylmuramoyl-L-alanyl-D-glutamate--2,6-diaminopimelate ligase: Francci3_1410.
- UDP-N-acetylmuramoyl-L-alanyl-gamma-D-glutamyl-meso-2,6-diaminopimelate + D-Alanyl-D-alanine => UDP-N-acetylmuramoyl-L-alanyl-D-glutamyl-6-carboxy-L-lysyl-D-alanyl-D-alanine. ATP + UDP-N-acetylmuramoyl-L-alanyl-gamma-D-glutamyl-meso-2,6-diaminopimelate + D-Alanyl-D-alanine <=> ADP + Orthophosphate + UDP-N-acetylmuramoyl-L-alanyl-D-glutamyl-6-carboxy-L-lysyl-D-alanyl-D-alanine (R04617, EC 6.3.2.10). Catalysed by UDP-N-acetylmuramoyl-tripeptide--D-alanyl-D-alanine ligase: Francci3_1411.
- UDP-N-acetylmuramoyl-L-alanyl-D-glutamyl-6-carboxy-L-lysyl-D-alanyl-D-alanine + di-trans,poly-cis-Undecaprenyl phosphate => Undecaprenyl-diphospho-N-acetylmuramoyl-L-alanyl-D-glutamyl-meso-2,6-diaminopimeloyl-D-alanyl-D-alanine. UDP-N-acetylmuramoyl-L-alanyl-D-glutamyl-6-carboxy-L-lysyl-D-alanyl-D-alanine + di-trans,poly-cis-Undecaprenyl phosphate <=> UMP + Undecaprenyl-diphospho-N-acetylmuramoyl-L-alanyl-D-glutamyl-meso-2,6-diaminopimeloyl-D-alanyl-D-alanine (R05630, EC 2.7.8.13). Catalysed by phospho-N-acetylmuramoyl-pentapeptide-transferase: Francci3_1412.
- Undecaprenyl-diphospho-N-acetylmuramoyl-L-alanyl-D-glutamyl-meso-2,6-diaminopimeloyl-D-alanyl-D-alanine => Undecaprenyl-diphospho-N-acetylmuramoyl-(N-acetylglucosamine)-L-alanyl-D-glutamyl-meso-2,6-diaminopimeloyl-D-alanyl-D-alanine. Undecaprenyl-diphospho-N-acetylmuramoyl-L-alanyl-D-glutamyl-meso-2,6-diaminopimeloyl-D-alanyl-D-alanine + UDP-N-acetyl-alpha-D-glucosamine <=> Undecaprenyl-diphospho-N-acetylmuramoyl-(N-acetylglucosamine)-L-alanyl-D-glutamyl-meso-2,6-diaminopimeloyl-D-alanyl-D-alanine + UDP (R05032, EC 2.4.1.227). Catalysed by UDP-N-acetylglucosamine--N-acetylmuramyl-(pentapeptide) pyrophosphoryl-undecaprenol N-acetylglucosamine transferase: Francci3_1415.
- D-Alanine <=> D-Alanyl-D-alanine. ATP + 2 D-Alanine <=> ADP + Orthophosphate + D-Alanyl-D-alanine (R01150, EC 6.3.2.4). Catalysed by D-alanine-D-alanine ligase: Francci3_3609.
- trans,trans-Farnesyl diphosphate => di-trans,poly-cis-Undecaprenyl diphosphate. trans,trans-Farnesyl diphosphate + 8 Isopentenyl diphosphate <=> di-trans,poly-cis-Undecaprenyl diphosphate + 8 Diphosphate (R06447, EC 2.5.1.31). Catalysed by undecaprenyl diphosphate synthase: Francci3_1273.
- di-trans,poly-cis-Undecaprenyl diphosphate => di-trans,poly-cis-Undecaprenyl phosphate. di-trans,poly-cis-Undecaprenyl diphosphate + H2O <=> di-trans,poly-cis-Undecaprenyl phosphate + Orthophosphate (R05627, EC 3.6.1.27). Catalysed by undecaprenyl-diphosphatase: Francci3_2402, Francci3_4459, Francci3_2797.

Other genes on the map
- Francci3_1214: Peptidoglycan glycosyltransferase [K05515; EC 3.4.16.4]
- Francci3_1409: peptidoglycan synthetase FtsI [K03587; EC 3.4.16.4]
- Francci3_4434: cell elongation-specific peptidoglycan D,D-transpeptidase [K05364]
- Francci3_0664: Serine-type D-Ala-D-Ala carboxypeptidase [K07258; EC 3.4.16.4]
- Francci3_4311: D-alanyl-D-alanine carboxypeptidase/D-alanyl-D-alanine-endopeptidase [K07259; EC 3.4.16.4, 3.4.21.-]
